Glutamine biosynthesis in Tsuneonella mangrovi C9-11

Genome GCF_002269345.1 (Alphaproteobacteria); 6 of 6 orthologous groups present.

- GdhA, Glutamate dehydrogenase (COG0334; EC 1.4.1.2;EC 1.4.1.4): CJO11_RS05810 (WP_095011870.1, 353 aa)
- GlnA, Glutamine synthetase (COG0174; EC 6.3.1.2): CJO11_RS04220 (WP_095011593.1, 469 aa)
- GltB1, Glutamate synthase domain 1 (COG0067; EC 1.4.1.13): CJO11_RS08350 (WP_095012299.1, 1546 aa)
- GltB2, Glutamate synthase domain 2 (COG0069; EC 1.4.1.13): CJO11_RS08350 (WP_095012299.1, 1546 aa), CJO11_RS08505 (WP_240504383.1, 540 aa)
- GltB3, Glutamate synthase domain 3 (COG0070; EC 1.4.1.13): CJO11_RS08350 (WP_095012299.1, 1546 aa)
- GltD, NADPH-dependent glutamate synthase small chain (COG0493; EC 1.4.1.13): CJO11_RS02465 (WP_095011287.1, 437 aa), CJO11_RS08345 (WP_095012298.1, 478 aa)
